Threonine biosynthesis in Candidatus Heimdallarchaeota archaeon bin272

Genome GCA_020348965.1 (Asgardarchaeota); 2 of 3 orthologous groups present.

- ThrB, Homoserine kinase (COG0083; EC 2.7.1.39): JSV04_01220 (UCE13810.1, 129 aa)
- ThrC, Threonine synthase (COG0498; EC 4.2.3.1): JSV04_01225 (UCE13811.1, 411 aa), JSV04_04110 (UCE14366.1, 406 aa), JSV04_14030 (UCE13291.1, 418 aa)
Not found in this genome: SrkA (COG2334)
